Organism: Spirodela polyrhiza
Source: MapMan bin assignment (MapMan store resource 545)

Genes assigned to this bin (1):
- spipo3g0056900

MapMan bin: Cell division > DNA replication > elongation > DNA polymerase alpha complex > primase component POLA4
Identifier: 13.1.3.1.4
Parent bin: Cell division > DNA replication > elongation > DNA polymerase alpha complex
